Adenosylcobalamin biosynthesis in Paenibacillus vortex V453

Class: Cofactor biosynthesis. Proteins placed by automatic annotation (unreviewed entries).

Sub-pathway: adenosylcobalamin from cob(II)yrinate a,c-diamide
Step 2 of 7: corrinoid adenosyltransferase (EC 2.5.1.17). Genes: PVOR_27445 (A0A2R9SNU7)
  2 cob(II)alamin + reduced [electron-transfer flavoprotein] + 2 ATP = 2 adenosylcob(III)alamin + 2 triphosphate + oxidized [electron-transfer flavoprotein] + 3 H(+) [RHEA:28671]
  2 cob(II)yrinate a,c diamide + reduced [electron-transfer flavoprotein] + 2 ATP = 2 adenosylcob(III)yrinate a,c-diamide + 2 triphosphate + oxidized [electron-transfer flavoprotein] + 3 H(+) [RHEA:11528]
Step 5 of 7: adenosylcobinamide-phosphate guanylyltransferase (EC 2.7.7.62); adenosylcobinamide kinase (EC 2.7.1.156). Genes: PVOR_27874 (A0A2R9SNA9)
  adenosylcob(III)inamide phosphate + GTP + H(+) = adenosylcob(III)inamide-GDP + diphosphate [RHEA:22712]
  adenosylcob(III)inamide + ATP = adenosylcob(III)inamide phosphate + ADP + H(+) [RHEA:15769]
  adenosylcob(III)inamide + GTP = adenosylcob(III)inamide phosphate + GDP + H(+) [RHEA:15765]
Step 7 of 7: adenosylcobinamide-GDP ribazoletransferase (EC 2.7.8.26). Genes: cobS (PVOR_27869, A0A2R9SNC0)
  alpha-ribazole + adenosylcob(III)inamide-GDP = adenosylcob(III)alamin + GMP + H(+) [RHEA:16049]
  alpha-ribazole 5'-phosphate + adenosylcob(III)inamide-GDP = adenosylcob(III)alamin 5'-phosphate + GMP + H(+) [RHEA:23560]

Not placed at a step:
Member: threonine-phosphate decarboxylase (EC 4.1.1.81). Genes: PVOR_27919 (A0A2R9SND2)
  O-phospho-L-threonine + H(+) = (R)-1-aminopropan-2-yl phosphate + CO2 [RHEA:11492]
Other members. Genes: cobD (PVOR_27909, A0A2R9SNC3), cobQ (PVOR_12565, A0A2R9SWQ1)
